Organism: Zea mays NC350
Source: MaizeGDB_E2P2_NC350 E2P2 pathway table (computationally predicted pathway/genome database)

Reactions in order:
1. L-homoserine + ATP => H+ + O-phospho-L-homoserine + ADP (EC 2.7.1.39)
   enzyme: homoserine kinase, encoded by Zm00036ab266060
2. O-phospho-L-homoserine + H2O => phosphate + L-threonine (EC 4.2.3.1)
   enzyme: threonine synthase, encoded by Zm00036ab091190, Zm00036ab107840, Zm00036ab159970, Zm00036ab192570, Zm00036ab192580, Zm00036ab303850

Genes (7): Zm00036ab266060, Zm00036ab091190, Zm00036ab107840, Zm00036ab159970, Zm00036ab192570, Zm00036ab192580, Zm00036ab303850

Pathway name: L-threonine biosynthesis

Identifier: HOMOSER-THRESYN-PWY
Pathway class: L-threonine Biosynthesis
Linked pathways: L-threonine -> L-isoleucine biosynthesis I (from threonine); L-homoserine -> L-homoserine biosynthesis
Evidence in the reference record: experimental

Summary (from the reference record of this pathway):
General Background: The amino-acid L-aspartate is central to the synthesis of several other amino-acids (see superpathway of lysine, threonine and methionine biosynthesis II), amongst those is L-threonine. Although the pathway presented here starts from L-homoserine, the branch point in aspartate metabolism leading to threonine is O-phospho-L-homoserine. The conversion of L-homoserine into L-threonine involves two enzymes: homoserine kinase and threonine synthase. Both of these steps are catalyzed in the chloroplast.
